A KEGG organism pathway
Organism: Planococcus plakortidis (Prokaryotes > Bacteria > Bacilli > Planococcus)
Genes are placed on KEGG's reference pathway by orthology. The organism may not use every step.

[Reaction sequence 1]
1. Acetyl-[acyl-carrier protein] + Malonyl-[acyl-carrier protein] => Acetoacetyl-[acp]. Acetyl-[acyl-carrier protein] + Malonyl-[acyl-carrier protein] <=> Acetoacetyl-[acp] + CO2 + Acyl-carrier protein (R04355, EC 2.3.1.179). Catalysed by 3-oxoacyl-[acyl-carrier-protein] synthase II: BBI15_06290.
2. Acetoacetyl-[acp] <=> (3R)-3-Hydroxybutanoyl-[acyl-carrier protein]. (3R)-3-Hydroxybutanoyl-[acyl-carrier protein] + NADP+ <=> Acetoacetyl-[acp] + NADPH + H+ (R04533, EC 1.1.1.100). Catalysed by 3-oxoacyl-[acyl-carrier protein] reductase: BBI15_00215, BBI15_05380, BBI15_13715, BBI15_16005.
3. (3R)-3-Hydroxybutanoyl-[acyl-carrier protein] <=> But-2-enoyl-[acyl-carrier protein]. (3R)-3-Hydroxybutanoyl-[acyl-carrier protein] <=> But-2-enoyl-[acyl-carrier protein] + H2O (R04428, EC 4.2.1.59). Catalysed by 3-hydroxyacyl-[acyl-carrier-protein] dehydratase: BBI15_08135.
4. But-2-enoyl-[acyl-carrier protein] <=> Butyryl-[acp]. Butyryl-[acp] + NAD+ <=> But-2-enoyl-[acyl-carrier protein] + NADH + H+ (R04429, EC 1.3.1.9). Catalysed by enoyl-[acyl-carrier protein] reductase I: BBI15_06160. Alternatively: Butyryl-[acp] + NADP+ <=> But-2-enoyl-[acyl-carrier protein] + NADPH + H+ (R04430, EC 1.3.1.10, 1.3.1.104). Catalysed by enoyl-[acyl-carrier protein] reductase I: BBI15_06160; enoyl-[acyl-carrier protein] reductase III: BBI15_00615.
5. Butyryl-[acp] + Malonyl-[acyl-carrier protein] => 3-Oxohexanoyl-[acp]. Butyryl-[acp] + Malonyl-[acyl-carrier protein] <=> 3-Oxohexanoyl-[acp] + CO2 + Acyl-carrier protein (R04952, EC 2.3.1.179). Catalysed by 3-oxoacyl-[acyl-carrier-protein] synthase II: BBI15_06290.
6. 3-Oxohexanoyl-[acp] <=> (3R)-3-Hydroxyhexanoyl-[acyl-carrier protein]. (3R)-3-Hydroxyhexanoyl-[acyl-carrier protein] + NADP+ <=> 3-Oxohexanoyl-[acp] + NADPH + H+ (R04953, EC 1.1.1.100). Catalysed by 3-oxoacyl-[acyl-carrier protein] reductase: BBI15_00215, BBI15_05380, BBI15_13715, BBI15_16005.
7. (3R)-3-Hydroxyhexanoyl-[acyl-carrier protein] <=> trans-Hex-2-enoyl-[acp]. (3R)-3-Hydroxyhexanoyl-[acyl-carrier protein] <=> trans-Hex-2-enoyl-[acp] + H2O (R04954, EC 4.2.1.59). Catalysed by 3-hydroxyacyl-[acyl-carrier-protein] dehydratase: BBI15_08135.
8. trans-Hex-2-enoyl-[acp] <=> Hexanoyl-[acp]. Hexanoyl-[acp] + NAD+ <=> trans-Hex-2-enoyl-[acp] + NADH + H+ (R04955, EC 1.3.1.9). Catalysed by enoyl-[acyl-carrier protein] reductase I: BBI15_06160. Alternatively: Hexanoyl-[acp] + NADP+ <=> trans-Hex-2-enoyl-[acp] + NADPH + H+ (R04956, EC 1.3.1.10, 1.3.1.104). Catalysed by enoyl-[acyl-carrier protein] reductase I: BBI15_06160; enoyl-[acyl-carrier protein] reductase III: BBI15_00615.
9. Hexanoyl-[acp] + Malonyl-[acyl-carrier protein] => 3-Oxooctanoyl-[acp]. Hexanoyl-[acp] + Malonyl-[acyl-carrier protein] <=> 3-Oxooctanoyl-[acp] + CO2 + Acyl-carrier protein (R04957, EC 2.3.1.179). Catalysed by 3-oxoacyl-[acyl-carrier-protein] synthase II: BBI15_06290.
10. 3-Oxooctanoyl-[acp] <=> (3R)-3-Hydroxyoctanoyl-[acyl-carrier protein]. (3R)-3-Hydroxyoctanoyl-[acyl-carrier protein] + NADP+ <=> 3-Oxooctanoyl-[acp] + NADPH + H+ (R04536, EC 1.1.1.100). Catalysed by 3-oxoacyl-[acyl-carrier protein] reductase: BBI15_00215, BBI15_05380, BBI15_13715, BBI15_16005.
11. (3R)-3-Hydroxyoctanoyl-[acyl-carrier protein] <=> trans-Oct-2-enoyl-[acp]. (3R)-3-Hydroxyoctanoyl-[acyl-carrier protein] <=> trans-Oct-2-enoyl-[acp] + H2O (R04537, EC 4.2.1.59). Catalysed by 3-hydroxyacyl-[acyl-carrier-protein] dehydratase: BBI15_08135.
12. trans-Oct-2-enoyl-[acp] <=> Octanoyl-[acp]. Octanoyl-[acp] + NAD+ <=> trans-Oct-2-enoyl-[acp] + NADH + H+ (R04958, EC 1.3.1.9). Catalysed by enoyl-[acyl-carrier protein] reductase I: BBI15_06160. Alternatively: Octanoyl-[acp] + NADP+ <=> trans-Oct-2-enoyl-[acp] + NADPH + H+ (R04959, EC 1.3.1.10, 1.3.1.104). Catalysed by enoyl-[acyl-carrier protein] reductase I: BBI15_06160; enoyl-[acyl-carrier protein] reductase III: BBI15_00615.
13. Octanoyl-[acp] + Malonyl-[acyl-carrier protein] => 3-Oxodecanoyl-[acp]. Octanoyl-[acp] + Malonyl-[acyl-carrier protein] <=> 3-Oxodecanoyl-[acp] + CO2 + Acyl-carrier protein (R04960, EC 2.3.1.179). Catalysed by 3-oxoacyl-[acyl-carrier-protein] synthase II: BBI15_06290.
14. 3-Oxodecanoyl-[acp] <=> (3R)-3-Hydroxydecanoyl-[acyl-carrier protein]. (3R)-3-Hydroxydecanoyl-[acyl-carrier protein] + NADP+ <=> 3-Oxodecanoyl-[acp] + NADPH (R04534, EC 1.1.1.100). Catalysed by 3-oxoacyl-[acyl-carrier protein] reductase: BBI15_00215, BBI15_05380, BBI15_13715, BBI15_16005.
15. (3R)-3-Hydroxydecanoyl-[acyl-carrier protein] <=> trans-Dec-2-enoyl-[acp]. (3R)-3-Hydroxydecanoyl-[acyl-carrier protein] <=> trans-Dec-2-enoyl-[acp] + H2O (R04535, EC 4.2.1.59). Catalysed by 3-hydroxyacyl-[acyl-carrier-protein] dehydratase: BBI15_08135.
16. trans-Dec-2-enoyl-[acp] <=> Decanoyl-[acp]. Decanoyl-[acp] + NAD+ <=> trans-Dec-2-enoyl-[acp] + NADH + H+ (R04961, EC 1.3.1.9). Catalysed by enoyl-[acyl-carrier protein] reductase I: BBI15_06160. Alternatively: Decanoyl-[acp] + NADP+ <=> trans-Dec-2-enoyl-[acp] + NADPH + H+ (R04962, EC 1.3.1.10, 1.3.1.104). Catalysed by enoyl-[acyl-carrier protein] reductase I: BBI15_06160; enoyl-[acyl-carrier protein] reductase III: BBI15_00615.
17. Decanoyl-[acp] + Malonyl-[acyl-carrier protein] => 3-Oxododecanoyl-[acp]. Decanoyl-[acp] + Malonyl-[acyl-carrier protein] <=> 3-Oxododecanoyl-[acp] + CO2 + Acyl-carrier protein (R04963, EC 2.3.1.179). Catalysed by 3-oxoacyl-[acyl-carrier-protein] synthase II: BBI15_06290.
18. 3-Oxododecanoyl-[acp] <=> (3R)-3-Hydroxydodecanoyl-[acyl-carrier protein]. (3R)-3-Hydroxydodecanoyl-[acyl-carrier protein] + NADP+ <=> 3-Oxododecanoyl-[acp] + NADPH + H+ (R04964, EC 1.1.1.100). Catalysed by 3-oxoacyl-[acyl-carrier protein] reductase: BBI15_00215, BBI15_05380, BBI15_13715, BBI15_16005.
19. (3R)-3-Hydroxydodecanoyl-[acyl-carrier protein] <=> trans-Dodec-2-enoyl-[acp]. (3R)-3-Hydroxydodecanoyl-[acyl-carrier protein] <=> trans-Dodec-2-enoyl-[acp] + H2O (R04965, EC 4.2.1.59). Catalysed by 3-hydroxyacyl-[acyl-carrier-protein] dehydratase: BBI15_08135.
20. trans-Dodec-2-enoyl-[acp] <=> Dodecanoyl-[acyl-carrier protein]. Dodecanoyl-[acyl-carrier protein] + NAD+ <=> trans-Dodec-2-enoyl-[acp] + NADH + H+ (R04724, EC 1.3.1.9). Catalysed by enoyl-[acyl-carrier protein] reductase I: BBI15_06160. Alternatively: Dodecanoyl-[acyl-carrier protein] + NADP+ <=> trans-Dodec-2-enoyl-[acp] + NADPH + H+ (R04725, EC 1.3.1.10, 1.3.1.104). Catalysed by enoyl-[acyl-carrier protein] reductase I: BBI15_06160; enoyl-[acyl-carrier protein] reductase III: BBI15_00615.
21. Dodecanoyl-[acyl-carrier protein] + Malonyl-[acyl-carrier protein] => 3-Oxotetradecanoyl-[acp]. Dodecanoyl-[acyl-carrier protein] + Malonyl-[acyl-carrier protein] <=> 3-Oxotetradecanoyl-[acp] + CO2 + Acyl-carrier protein (R04726, EC 2.3.1.179). Catalysed by 3-oxoacyl-[acyl-carrier-protein] synthase II: BBI15_06290.
22. 3-Oxotetradecanoyl-[acp] <=> (3R)-3-Hydroxytetradecanoyl-[acyl-carrier protein]. (3R)-3-Hydroxytetradecanoyl-[acyl-carrier protein] + NADP+ <=> 3-Oxotetradecanoyl-[acp] + NADPH + H+ (R04566, EC 1.1.1.100). Catalysed by 3-oxoacyl-[acyl-carrier protein] reductase: BBI15_00215, BBI15_05380, BBI15_13715, BBI15_16005.
23. (3R)-3-Hydroxytetradecanoyl-[acyl-carrier protein] <=> trans-Tetradec-2-enoyl-[acp]. (3R)-3-Hydroxytetradecanoyl-[acyl-carrier protein] <=> trans-Tetradec-2-enoyl-[acp] + H2O (R04568, EC 4.2.1.59). Catalysed by 3-hydroxyacyl-[acyl-carrier-protein] dehydratase: BBI15_08135.
24. trans-Tetradec-2-enoyl-[acp] <=> Tetradecanoyl-[acp]. Tetradecanoyl-[acp] + NAD+ <=> trans-Tetradec-2-enoyl-[acp] + NADH + H+ (R04966, EC 1.3.1.9). Catalysed by enoyl-[acyl-carrier protein] reductase I: BBI15_06160. Alternatively: Tetradecanoyl-[acp] + NADP+ <=> trans-Tetradec-2-enoyl-[acp] + NADPH + H+ (R04967, EC 1.3.1.10, 1.3.1.104). Catalysed by enoyl-[acyl-carrier protein] reductase I: BBI15_06160; enoyl-[acyl-carrier protein] reductase III: BBI15_00615.
25. Tetradecanoyl-[acp] + Malonyl-[acyl-carrier protein] => 3-Oxohexadecanoyl-[acp]. Tetradecanoyl-[acp] + Malonyl-[acyl-carrier protein] <=> 3-Oxohexadecanoyl-[acp] + CO2 + Acyl-carrier protein (R04968, EC 2.3.1.179). Catalysed by 3-oxoacyl-[acyl-carrier-protein] synthase II: BBI15_06290.
26. 3-Oxohexadecanoyl-[acp] <=> (3R)-3-Hydroxypalmitoyl-[acyl-carrier protein]. (3R)-3-Hydroxypalmitoyl-[acyl-carrier protein] + NADP+ <=> 3-Oxohexadecanoyl-[acp] + NADPH + H+ (R04543, EC 1.1.1.100). Catalysed by 3-oxoacyl-[acyl-carrier protein] reductase: BBI15_00215, BBI15_05380, BBI15_13715, BBI15_16005.
27. (3R)-3-Hydroxypalmitoyl-[acyl-carrier protein] <=> trans-Hexadec-2-enoyl-[acp]. (3R)-3-Hydroxypalmitoyl-[acyl-carrier protein] <=> trans-Hexadec-2-enoyl-[acp] + H2O (R04544, EC 4.2.1.59). Catalysed by 3-hydroxyacyl-[acyl-carrier-protein] dehydratase: BBI15_08135.
28. trans-Hexadec-2-enoyl-[acp] <=> Hexadecanoyl-[acp]. Hexadecanoyl-[acp] + NAD+ <=> trans-Hexadec-2-enoyl-[acp] + NADH + H+ (R04969, EC 1.3.1.9). Catalysed by enoyl-[acyl-carrier protein] reductase I: BBI15_06160. Alternatively: Hexadecanoyl-[acp] + NADP+ <=> trans-Hexadec-2-enoyl-[acp] + NADPH + H+ (R04970, EC 1.3.1.10, 1.3.1.104). Catalysed by enoyl-[acyl-carrier protein] reductase I: BBI15_06160; enoyl-[acyl-carrier protein] reductase III: BBI15_00615.

[Reaction sequence 2 (genes listed for only part of it)]
1. Acetyl-CoA <=> Malonyl-CoA. ATP + Acetyl-CoA + HCO3- <=> ADP + Orthophosphate + Malonyl-CoA (R00742, EC 6.4.1.2). Catalysed by acetyl-CoA carboxylase, biotin carboxylase subunit: BBI15_03395, BBI15_05690; acetyl-CoA carboxylase carboxyl transferase subunit alpha: BBI15_02260; acetyl-CoA carboxylase carboxyl transferase subunit beta: BBI15_02255; acetyl-CoA carboxylase biotin carboxyl carrier protein: BBI15_03390, BBI15_05685.
2. Malonyl-CoA => Malonyl-[acyl-carrier protein]. Malonyl-CoA + Acyl-carrier protein <=> CoA + Malonyl-[acyl-carrier protein] (R01626, EC 2.3.1.39). Catalysed by [acyl-carrier-protein] S-malonyltransferase: BBI15_05385.
3. From the substrate of step 1: Acetyl-CoA => Acetyl-[acyl-carrier protein]. Reaction R01624. No gene is listed for this step.
4. Acetyl-[acyl-carrier protein] + Malonyl-[acyl-carrier protein] => Acetoacetyl-[acp]. Reaction R04355 (BBI15_06290), as in step 1 of reaction sequence 1.
- Alternative to steps 3-4: Acetyl-CoA + Malonyl-[acyl-carrier protein] => Acetoacetyl-[acp]. Acetyl-CoA + Malonyl-[acyl-carrier protein] <=> Acetoacetyl-[acp] + CoA + CO2 (R10707, EC 2.3.1.180). Catalysed by 3-oxoacyl-[acyl-carrier-protein] synthase III: BBI15_10345.

[Further reactions]
- Hexadecanoic acid => Palmitoyl-CoA. ATP + Hexadecanoic acid + CoA <=> AMP + Palmitoyl-CoA + Diphosphate (R01280, EC 6.2.1.3). Catalysed by long-chain-fatty-acid---CoA ligase: BBI15_01115, BBI15_02470.
- Acyl-[acyl-carrier protein] + Malonyl-[acyl-carrier protein] => 3-Oxoacyl-[acyl-carrier protein]. Acyl-[acyl-carrier protein] + Malonyl-[acyl-carrier protein] <=> 3-Oxoacyl-[acyl-carrier protein] + CO2 + Acyl-carrier protein (R02768, EC 2.3.1.179). Catalysed by 3-oxoacyl-[acyl-carrier-protein] synthase II: BBI15_06290.
- 3-Oxoacyl-[acyl-carrier protein] <=> (3R)-3-Hydroxyacyl-[acyl-carrier protein]. (3R)-3-Hydroxyacyl-[acyl-carrier protein] + NADP+ <=> 3-Oxoacyl-[acyl-carrier protein] + NADPH + H+ (R02767, EC 1.1.1.100). Catalysed by 3-oxoacyl-[acyl-carrier protein] reductase: BBI15_00215, BBI15_05380, BBI15_13715, BBI15_16005.
- (3R)-3-Hydroxyacyl-[acyl-carrier protein] <=> trans-2,3-Dehydroacyl-[acyl-carrier protein]. (3R)-3-Hydroxyacyl-[acyl-carrier protein] <=> trans-2,3-Dehydroacyl-[acyl-carrier protein] + H2O (R10208, EC 4.2.1.59). Catalysed by 3-hydroxyacyl-[acyl-carrier-protein] dehydratase: BBI15_08135.
- trans-2,3-Dehydroacyl-[acyl-carrier protein] <=> Acyl-[acyl-carrier protein]. Acyl-[acyl-carrier protein] + NAD+ <=> trans-2,3-Dehydroacyl-[acyl-carrier protein] + NADH + H+ (R01403, EC 1.3.1.9). Catalysed by enoyl-[acyl-carrier protein] reductase I: BBI15_06160.
- trans-2,3-Dehydroacyl-[acyl-carrier protein] <=> Acyl-[acyl-carrier protein]. Acyl-[acyl-carrier protein] + NADP+ <=> trans-2,3-Dehydroacyl-[acyl-carrier protein] + NADPH + H+ (R01404, EC 1.3.1.10, 1.3.1.104). Catalysed by enoyl-[acyl-carrier protein] reductase I: BBI15_06160; enoyl-[acyl-carrier protein] reductase III: BBI15_00615.
- Hexadecanoyl-[acp] + Malonyl-[acyl-carrier protein] => 3-Oxostearoyl-[acp]. Hexadecanoyl-[acp] + Malonyl-[acyl-carrier protein] <=> 3-Oxostearoyl-[acp] + Acyl-carrier protein + CO2 (R07762, EC 2.3.1.179). Catalysed by 3-oxoacyl-[acyl-carrier-protein] synthase II: BBI15_06290.
- 3-Oxostearoyl-[acp] <=> (3R)-3-Hydroxyoctadecanoyl-[acyl-carrier protein]. 3-Oxostearoyl-[acp] + NADPH + H+ <=> (3R)-3-Hydroxyoctadecanoyl-[acyl-carrier protein] + NADP+ (R07763, EC 1.1.1.100). Catalysed by 3-oxoacyl-[acyl-carrier protein] reductase: BBI15_00215, BBI15_05380, BBI15_13715, BBI15_16005.
- (3R)-3-Hydroxyoctadecanoyl-[acyl-carrier protein] <=> (2E)-Octadecenoyl-[acp]. (3R)-3-Hydroxyoctadecanoyl-[acyl-carrier protein] <=> (2E)-Octadecenoyl-[acp] + H2O (R07764, EC 2.3.1.-, 4.2.1.-). Catalysed by 3-hydroxyacyl-[acyl-carrier-protein] dehydratase: BBI15_08135.
- (2E)-Octadecenoyl-[acp] <=> Octadecanoyl-[acyl-carrier protein]. (2E)-Octadecenoyl-[acp] + NADH + H+ <=> Octadecanoyl-[acyl-carrier protein] + NAD+ (R07765, EC 1.3.1.9). Catalysed by enoyl-[acyl-carrier protein] reductase I: BBI15_06160.
- Long-chain fatty acid => Long-chain acyl-CoA. ATP + Long-chain fatty acid + CoA <=> AMP + Diphosphate + Long-chain acyl-CoA (R00390, EC 6.2.1.3). Catalysed by long-chain-fatty-acid---CoA ligase: BBI15_01115, BBI15_02470.

[Other genes on the map]
- BBI15_05375: acyl carrier protein [K02078]

This pathway is Fatty acid biosynthesis - Planococcus plakortidis.
KEGG pathway ppla00061
Class: Metabolism > Lipid metabolism

[Modules complete in this genome]
- beta-Oxidation, acyl-CoA synthesis (M00086)
- Fatty acid biosynthesis, initiation (M00082)
- Fatty acid biosynthesis, elongation (M00083)
